Ubiquinone biosynthesis in Alkalihalobacillus sp. LMS39

Genome GCF_022812285.1 (Bacilli); 5 of 9 orthologous groups present.

- UbiA, 4-hydroxybenzoate polyprenyltransferase (COG0382; EC 2.5.1.39): MM271_RS13915 (WP_279390750.1, 287 aa)
- UbiD, 3-polyprenyl-4-hydroxybenzoate decarboxylase catalytic subunit (COG0043; EC 4.1.1.98): MM271_RS06885 (WP_243532559.1, 609 aa)
- UbiX, 3-polyprenyl-4-hydroxybenzoate decarboxylase partner subunit (COG0163; EC 2.5.1.129): MM271_RS13910 (WP_243527649.1, 201 aa)
- UbiH, 2-polyprenyl-6-methoxyphenol hydroxylase (COG0654; EC 1.14.13.240): MM271_RS15830 (WP_243528128.1, 409 aa)
- UbiG, 2-polyprenyl-6-hydroxyphenol methylase (COG2227; EC 2.1.1.222): MM271_RS03080 (WP_243531228.1, 234 aa), MM271_RS08305 (WP_243533045.1, 201 aa), MM271_RS14635 (WP_243527826.1, 256 aa), MM271_RS21735 (WP_243529638.1, 200 aa)
Not found in this genome: UbiC (COG3161), AarF (COG0661), COQ7 (COG2941), COQ4 (COG5031)
